One subsystem of EMBL GEMs Microterricola viridarii ERGS5 02, a genome-scale metabolic model of Microterricola viridarii ERGS5 02: 3 reactions and 2 genes.
The model file names no subsystems; reactions are grouped by the subsystem or pathway that their identifiers have in BiGG, VMH, KEGG or MetaCyc, so a group may be only a fragment of its pathway.

- Allantoin [extracellular space] + H+ [extracellular space] <=> Allantoin [cytosol] + H+ [cytosol]. Allantoin transport in via proton symport, no gene assigned.
- Guanosine + H2O => Guanine + D-Ribose in the cytosol. Gnnuc (EC 3.2.2.8), encoded by WP_067230931.1.
- ATP + IDP => ADP + ITP in the cytosol. Nucleoside diphosphate kinase  ATPIDP (EC 2.7.4.6), encoded by WP_067227125.1.

Genes: WP_067230931.1, WP_067227125.1

Subsystem: Purine metabolism